A KEGG organism pathway
Organism: Streptomyces buecherae (Prokaryotes > Bacteria > Actinomycetota > Streptomyces)
Derived from the reference map by orthology, which does not show that the pathway is active here.

Reactions
  Succinate + Quinone => Fumarate + Hydroquinone. Quinone + Succinate <=> Hydroquinone + Fumarate (R02164, EC 1.3.5.1). Catalysed by succinate dehydrogenase flavoprotein subunit: H7H31_23730, H7H31_11080, H7H31_21170; succinate dehydrogenase iron-sulfur subunit: H7H31_23725, H7H31_11085, H7H31_21165; succinate dehydrogenase cytochrome b subunit: H7H31_23735, sdhC (H7H31_21180); succinate dehydrogenase membrane anchor subunit: H7H31_21175.
  Ubiquinone + NADH + H+ => Ubiquinol + NAD+. Ubiquinone + NADH + H+ + 4 H+ <=> Ubiquinol + NAD+ + 4 H+ (R11945, EC 7.1.1.2). Catalysed by NADH-quinone oxidoreductase subunit A: H7H31_13625; NADH-quinone oxidoreductase subunit B: H7H31_13440, H7H31_13620; NADH-quinone oxidoreductase subunit C: H7H31_13615; NADH-quinone oxidoreductase subunit D: H7H31_13610, H7H31_18660; NADH-quinone oxidoreductase subunit E: nuoE (H7H31_13605); NADH-quinone oxidoreductase subunit F: nuoF (H7H31_13600); NADH-quinone oxidoreductase subunit G: H7H31_13595; NADH-quinone oxidoreductase subunit H: H7H31_13430, nuoH (H7H31_13590); NADH-quinone oxidoreductase subunit I: H7H31_13425, nuoI (H7H31_13585); NADH-quinone oxidoreductase subunit J: H7H31_13580; NADH-quinone oxidoreductase subunit K: nuoK (H7H31_13415), nuoK (H7H31_13575); NADH-quinone oxidoreductase subunit L: H7H31_13410, nuoL (H7H31_13570); NADH-quinone oxidoreductase subunit M: H7H31_13405, H7H31_13565; NADH-quinone oxidoreductase subunit N: H7H31_13400, nuoN (H7H31_13560).

Other genes on the map
  H7H31_14240: NAD(P)/FAD-dependent oxidoreductase [K03885; EC 1.6.5.9]
  H7H31_21930: NAD(P)/FAD-dependent oxidoreductase [K03885; EC 1.6.5.9]
  H7H31_26775: Rieske 2Fe-2S domain-containing protein [K03890; EC 7.1.1.8]
  H7H31_26780: cytochrome bc complex cytochrome b subunit [K03891; EC 7.1.1.8]
  H7H31_26770: c-type cytochrome [K03889; EC 7.1.1.8]
  H7H31_27815: protoheme IX farnesyltransferase [K02257; EC 2.5.1.141]
  H7H31_11135: UbiA family prenyltransferase [K02257; EC 2.5.1.141]
  H7H31_26750: cytochrome c oxidase subunit 4 [K27109; EC 7.1.1.9]
  H7H31_26765: heme-copper oxidase subunit III [K02276; EC 7.1.1.9]
  ctaD (H7H31_26745): cytochrome c oxidase subunit I [K02274; EC 7.1.1.9]
  ctaD (H7H31_28560): cytochrome c oxidase subunit I [K02274; EC 7.1.1.9]
  ctaD (H7H31_19225): cytochrome c oxidase subunit I [K02274; EC 7.1.1.9]
  coxB (H7H31_26740): cytochrome c oxidase subunit II [K02275; EC 7.1.1.9]
  H7H31_27830: heme A synthase [K02259; EC 1.17.99.9]
  H7H31_16635: cytochrome ubiquinol oxidase subunit I [K00425; EC 7.1.1.7]
  cydB (H7H31_16640): cytochrome d ubiquinol oxidase subunit II [K00426; EC 7.1.1.7]
  H7H31_09175: F0F1 ATP synthase subunit alpha [K02111; EC 7.1.2.2, 7.2.2.1]
  atpD (H7H31_09165): F0F1 ATP synthase subunit beta [K02112; EC 7.1.2.2, 7.2.2.1]
  H7H31_09170: F0F1 ATP synthase subunit gamma [K02115]
  H7H31_09180: F0F1 ATP synthase subunit delta [K02113]
  H7H31_09160: F0F1 ATP synthase subunit epsilon [K02114]
  atpB (H7H31_09195): F0F1 ATP synthase subunit A [K02108]
  H7H31_09185: F0F1 ATP synthase subunit B [K02109]
  H7H31_09190: F0F1 ATP synthase subunit C [K02110]
  H7H31_18560: inorganic diphosphatase [K01507; EC 3.6.1.1]
  H7H31_19515: RNA degradosome polyphosphate kinase [K00937; EC 2.7.4.1]

Name of this pathway: Oxidative phosphorylation - Streptomyces buecherae
KEGG pathway sby00190
Class: Metabolism > Energy metabolism

Modules complete in this genome
  NADH:quinone oxidoreductase, prokaryotes (M00144)
  Succinate dehydrogenase, prokaryotes (M00149)
  Cytochrome bc1 complex respiratory unit (M00151)
  Cytochrome c oxidase, prokaryotes (M00155)
  F-type ATPase, prokaryotes and chloroplasts (M00157)
